L-arginine biosynthesis in Berryella wangjianweii

Class: Amino-acid biosynthesis. Proteins placed by automatic annotation (unreviewed entries).

Sub-pathway: N(2)-acetyl-L-ornithine from L-glutamate
Step 1 of 4: amino-acid N-acetyltransferase (EC 2.3.1.1); glutamate N-acetyltransferase (EC 2.3.1.35). Genes: argJ (HLV38_05995, A0A6M8J150)
  L-glutamate + acetyl-CoA = N-acetyl-L-glutamate + CoA + H(+) [RHEA:24292]
  N(2)-acetyl-L-ornithine + L-glutamate = N-acetyl-L-glutamate + L-ornithine [RHEA:15349]
Step 2 of 4: acetylglutamate kinase (EC 2.7.2.8). Genes: argB (HLV38_04890, A0A6M8IXJ7)
  N-acetyl-L-glutamate + ATP = N-acetyl-L-glutamyl 5-phosphate + ADP [RHEA:14629]
Step 3 of 4: N-acetyl-gamma-glutamyl-phosphate reductase (EC 1.2.1.38). Genes: argC (HLV38_05990, A0A6M8J8J8)
  N-acetyl-L-glutamate 5-semialdehyde + phosphate + NADP(+) = N-acetyl-L-glutamyl 5-phosphate + NADPH + H(+) [RHEA:21588]

Sub-pathway: carbamoyl phosphate from bicarbonate
Step 1 of 1: carbamoyl-phosphate synthase (glutamine-hydrolyzing) (EC 6.3.5.5). Genes: carA (HLV38_01885, A0A6M8J821)
  hydrogencarbonate + L-glutamine + 2 ATP + H2O = carbamoyl phosphate + L-glutamate + 2 ADP + phosphate + 2 H(+) [RHEA:18633]
  L-glutamine + H2O = L-glutamate + NH4(+) [RHEA:15889]
Step 1 of 1: carbamoyl-phosphate synthase (glutamine-hydrolyzing) (EC 6.3.5.5); carbamoyl-phosphate synthase (ammonia) (EC 6.3.4.16). Genes: carB (HLV38_01880, A0A6M8J1P2)
  hydrogencarbonate + L-glutamine + 2 ATP + H2O = carbamoyl phosphate + L-glutamate + 2 ADP + phosphate + 2 H(+) [RHEA:18633]
  hydrogencarbonate + NH4(+) + 2 ATP = carbamoyl phosphate + 2 ADP + phosphate + 2 H(+) [RHEA:18029]

Sub-pathway: L-arginine from L-ornithine and carbamoyl phosphate
Step 2 of 3: argininosuccinate synthase (EC 6.3.4.5). Genes: argG (HLV38_06005, A0A6M8JA71)
  L-citrulline + L-aspartate + ATP = 2-(N(omega)-L-arginino)succinate + AMP + diphosphate + H(+) [RHEA:10932]
Step 3 of 3: argininosuccinate lyase (EC 4.3.2.1). Genes: argH (HLV38_06010, A0A6M8J512)
  2-(N(omega)-L-arginino)succinate = fumarate + L-arginine [RHEA:24020]
